A KEGG organism pathway
Organism: Deinococcus aetherius (Prokaryotes > Bacteria > Deinococcota > Deinococcus)
Derived from the reference map by orthology, which does not show that the pathway is active here.
Only part of this genome's gene assignments is listed here.

## Reactions
* Formaldehyde => Formate. Formaldehyde + NAD+ + H2O <=> Formate + NADH + H+ (R00604, EC 1.2.1.46). Catalysed by glutathione-independent formaldehyde dehydrogenase: DAETH_37610.
* 1,2-Dichloroethane => 2-Chloroethanol. 1,2-Dichloroethane + H2O <=> 2-Chloroethanol + Hydrochloric acid (R05284, EC 3.8.1.5). Catalysed by haloalkane dehalogenase: dhmA1 (DAETH_38260).
* Chloroacetaldehyde => Chloroacetic acid. Chloroacetaldehyde + NAD+ + H2O <=> Chloroacetic acid + NADH + H+ (R05286, EC 1.2.1.3). Catalysed by aldehyde dehydrogenase (NAD+): putA (DAETH_05240).
* trans-1,3-Dichloropropene => trans-3-Chloro-2-propene-1-ol. trans-1,3-Dichloropropene + H2O <=> trans-3-Chloro-2-propene-1-ol + Hydrochloric acid (R05367, EC 3.8.1.5). Catalysed by haloalkane dehalogenase: dhmA1.
* trans-3-Chloroallyl aldehyde => trans-3-Chloroacrylic acid. trans-3-Chloroallyl aldehyde + H2O <=> trans-3-Chloroacrylic acid + 2 H+ (R05237, EC 1.2.1.3). Catalysed by aldehyde dehydrogenase (NAD+): putA.
* cis-1,3-Dichloropropene => cis-3-Chloro-2-propene-1-ol. cis-1,3-Dichloropropene + H2O <=> cis-3-Chloro-2-propene-1-ol + Hydrochloric acid (R05368, EC 3.8.1.5). Catalysed by haloalkane dehalogenase: dhmA1.
* cis-3-Chloroallyl aldehyde => cis-3-Chloroacrylic acid. cis-3-Chloroallyl aldehyde + H2O <=> cis-3-Chloroacrylic acid + 2 H+ (R05238, EC 1.2.1.3). Catalysed by aldehyde dehydrogenase (NAD+): putA.

Name of this pathway: Chloroalkane and chloroalkene degradation - Deinococcus aetherius
KEGG pathway dah00625
Class: Metabolism > Xenobiotics biodegradation and metabolism
